MapMan bin: Photosynthesis > photophosphorylation > photosystem II > assembly > HCF244-OHP assembly factor complex > component OHP2
Species: Capsicum annuum
Database: MapMan bin assignment (PLAZA 5.0)
Identifier: 1.1.1.3.7.3
Parent bin: Photosynthesis > photophosphorylation > photosystem II > assembly > HCF244-OHP assembly factor complex

Genes assigned to this bin (2):
- CAN.G26.8
- CAN.G495.8
